Cofactor and Prosthetic Group Biosynthesis in Corynebacterium stationis 622 DSM 20302
Subsystem of EMBL GEMs Corynebacterium stationis 622 DSM 20302, a genome-scale metabolic model of Corynebacterium stationis 622 DSM 20302. It holds 116 reactions and 104 genes.
The model file names no subsystems; reactions are grouped by the subsystem or pathway that their identifiers have in BiGG, VMH, KEGG or MetaCyc, so a group may be only a fragment of its pathway.

- 4-amino-4-deoxychorismate => 4-Aminobenzoate + H+ + Pyruvate in the cytosol. 4-aminobenzoate synthase (EC 4.1.3.38), encoded by CSTAT_RS11000 [WP_075723509_1] or mltG [WP_075723822_1].
- 4-Aminobenzoate + 6-hydroxymethyl-dihydropterin pyrophosphate => Dihydropteroate + Diphosphate in the cytosol. Dihydropteroate synthase (EC 2.5.1.15), encoded by folP [WP_066796414_1] or WP_075723870.1.
- ATP + Dihydropteroate + L-Glutamate => ADP + 7,8-Dihydrofolate + H+ + Phosphate in the cytosol. Dihydrofolate synthase (EC 6.3.2.17), encoded by folC [WP_075723901_1].
- 7,8-Dihydrofolate + H+ + NADPH <=> NADP+ + 5,6,7,8-Tetrahydrofolate in the cytosol. Dihydrofolate reductase (EC 1.5.1.3), encoded by CSTAT_RS09300 [WP_066837611_1].
- Glyceraldehyde 3-phosphate + H+ + Pyruvate => CO2 + 1-deoxy-D-xylulose 5-phosphate in the cytosol. 1-deoxy-D-xylulose 5-phosphate synthase (EC 2.2.1.7), encoded by dxs [WP_075722796_1].
- 1-deoxy-D-xylulose 5-phosphate + H+ + NADPH => 2-C-methyl-D-erythritol 4-phosphate + NADP+ in the cytosol. 1-deoxy-D-xylulose reductoisomerase (EC 1.1.1.267), encoded by dxr [WP_075722731_1].
- 2-C-methyl-D-erythritol 4-phosphate + CTP + H+ => 4-(cytidine 5'-diphospho)-2-C-methyl-D-erythritol + Diphosphate in the cytosol. 2-C-methyl-D-erythritol 4-phosphate cytidylyltransferase (EC 2.7.7.60), encoded by ispD [WP_075723536_1].
- 4-(cytidine 5'-diphospho)-2-C-methyl-D-erythritol + ATP => 2-phospho-4-(cytidine 5'-diphospho)-2-C-methyl-D-erythritol + ADP + H+ in the cytosol. 4-(cytidine 5'-diphospho)-2-C-methyl-D-erythritol kinase (EC 2.7.1.148), encoded by CSTAT_RS09055 [WP_066797784_1].
- 2-phospho-4-(cytidine 5'-diphospho)-2-C-methyl-D-erythritol => 2-C-methyl-D-erythritol 2,4-cyclodiphosphate + CMP in the cytosol. 2-C-methyl-D-erythritol 2,4-cyclodiphosphate synthase (EC 4.6.1.12), encoded by ispF [WP_075723535_1].
- 2-C-methyl-D-erythritol 2,4-cyclodiphosphate + NADH => 1-hydroxy-2-methyl-2-(E)-butenyl 4-diphosphate + H2O + NAD+ in the cytosol. 2C-methyl-D-erythritol 2,4 cyclodiphosphate dehydratase, encoded by ispG [WP_066793359_1].
- H+ + 1-hydroxy-2-methyl-2-(E)-butenyl 4-diphosphate + NADH => Dimethylallyl diphosphate + H2O + NAD+ in the cytosol. 1-hydroxy-2-methyl-2-(E)-butenyl 4-diphosphate reductase (dmpp) (EC 1.17.1.2), encoded by CSTAT_RS08680 [WP_066795103_1] or rpsA [WP_075722952_1].
- Dimethylallyl diphosphate + Isopentenyl diphosphate => Geranyl diphosphate + Diphosphate in the cytosol. Dimethylallyltranstransferase (EC 2.5.1.1), encoded by CSTAT_RS02210 [WP_075722331_1] or CSTAT_RS04740 [WP_075722665_1] or CSTAT_RS10460 [WP_075723427_1].
- Geranyl diphosphate + Isopentenyl diphosphate => Farnesyl diphosphate + Diphosphate in the cytosol. Geranyltranstransferase (EC 2.5.1.10), encoded by CSTAT_RS08765 [WP_066795147_1] or CSTAT_RS02210 [WP_075722331_1] or CSTAT_RS04740 [WP_075722665_1] or CSTAT_RS10460 [WP_075723427_1].
- Farnesyl diphosphate + 5 Isopentenyl diphosphate => All-trans-Octaprenyl diphosphate + 5 Diphosphate in the cytosol. Octaprenyl pyrophosphate synthase (EC 2.5.1.90), encoded by CSTAT_RS02210 [WP_075722331_1] or CSTAT_RS10460 [WP_075723427_1].
- 1,4-Dihydroxy-2-naphthoate + All-trans-Octaprenyl diphosphate => 2-Demethylmenaquinone 8 + CO2 + H+ + Diphosphate in the cytosol. 1,4-dihydroxy-2-naphthoate octaprenyltransferase, encoded by CSTAT_RS02060 [WP_075722305_1].
- 2-Demethylmenaquinone 8 + S-Adenosyl-L-methionine => S-Adenosyl-L-homocysteine + H+ + Menaquinone 8 in the cytosol. S-adenosylmethione:2-demethylmenaquinone methyltransferase, encoded by rraA [WP_075722508_1].
- L-Aspartate + Menaquinone 8 => H+ + Iminoaspartate + Menaquinol 8 in the cytosol. L-aspartate oxidase, encoded by nadB [WP_075723638_1].
- Dihydroxyacetone phosphate + Iminoaspartate => 2 H2O + Phosphate + Quinolinate in the cytosol. Quinolinate synthase (EC 2.5.1.72), encoded by WP_083640870.1.
- 2 H+ + 5-Phospho-alpha-D-ribose 1-diphosphate + Quinolinate => CO2 + Nicotinate D-ribonucleotide + Diphosphate in the cytosol. Nicotinate-nucleotide diphosphorylase (carboxylating) (EC 2.4.2.19), encoded by nadC [WP_066796837_1].
- Isopentenyl diphosphate <=> Dimethylallyl diphosphate in the cytosol. Isopentenyl-diphosphate D-isomerase (EC 5.3.3.2), encoded by idi [WP_075722531_1].
- H+ + 1-hydroxy-2-methyl-2-(E)-butenyl 4-diphosphate + NADH => H2O + Isopentenyl diphosphate + NAD+ in the cytosol. 1-hydroxy-2-methyl-2-(E)-butenyl 4-diphosphate reductase (ipdp) (EC 1.17.1.2), encoded by CSTAT_RS08680 [WP_066795103_1] or rpsA [WP_075722952_1].
- ATP + L-Cysteine + 1-deoxy-D-xylulose 5-phosphate + L-Tyrosine => 4-Methyl-5-(2-phosphoethyl)-thiazole + L-Alanine + AMP + CO2 + H+ + H2O + Diphosphate + 4-Hydroxy-benzyl alcohol in the cytosol. Thiazole phosphate synthesis, encoded by CSTAT_RS04395 [WP_066838215_1] or thiO [WP_075722612_1].
- 2-Methyl-4-amino-5-hydroxymethylpyrimidine diphosphate + 4-Methyl-5-(2-phosphoethyl)-thiazole + H+ => Diphosphate + Thiamin monophosphate in the cytosol. Thiamine-phosphate diphosphorylase (EC 2.5.1.3), encoded by thiE [WP_075722108_1] or CSTAT_RS04380 [WP_075722611_1].
- ATP + Thiamin monophosphate => ADP + Thiamine diphosphate in the cytosol. Thiamine-phosphate kinase (EC 2.7.4.16), encoded by WP_075722961.1.
- 2-Oxoglutarate + H+ + Thiamine diphosphate => CO2 + Succinate semialdehyde-thiamin diphosphate anion in the cytosol. 2-oxoglutarate decarboxylase (EC 4.1.1.71), encoded by menD [WP_075722326_1].
- Isochorismate + Succinate semialdehyde-thiamin diphosphate anion => 2-Succinyl-6-hydroxy-2,4-cyclohexadiene-1-carboxylate + Pyruvate + Thiamine diphosphate in the cytosol. 2-succinyl-6-hydroxy-2,4-cyclohexadiene 1-carboxylate synthase, encoded by menD [WP_075722326_1].
- 2-Succinyl-6-hydroxy-2,4-cyclohexadiene-1-carboxylate => H2O + O-Succinylbenzoate in the cytosol. O-succinylbenzoate-CoA synthase (EC 4.2.1.113), encoded by CSTAT_RS02145 [WP_075722321_1].
- ATP + CoA + O-Succinylbenzoate => AMP + Diphosphate + O-Succinylbenzoyl-CoA in the cytosol. O-succinylbenzoate-CoA ligase (EC 6.2.1.26), encoded by menE [WP_075722313_1].
- O-Succinylbenzoyl-CoA => CoA + 1,4-Dihydroxy-2-naphthoate in the cytosol. Naphthoate synthase (EC 4.1.3.36), encoded by CSTAT_RS02140 [WP_075722320_1].
- 2-Demethylmenaquinol 8 + S-Adenosyl-L-methionine => S-Adenosyl-L-homocysteine + H+ + Menaquinol 8 in the cytosol. S-adenosylmethione:2-demthylmenaquinole methyltransferase (menaquinone 8) (EC 2.1.1.163), encoded by CSTAT_RS13205 [WP_011867702_1] or CSTAT_RS06375 [WP_075722853_1].
- 5-amino-1-(5-phospho-D-ribosyl)imidazole + H2O => 4-Amino-2-methyl-5-phosphomethylpyrimidine + 2 Formate + 4 H+ in the cytosol. 4-amino-2-methyl-5-phosphomethylpyrimidine synthetase, encoded by WP_075723776.1.
- 4-Amino-2-methyl-5-phosphomethylpyrimidine + ATP => 2-Methyl-4-amino-5-hydroxymethylpyrimidine diphosphate + ADP in the cytosol. Phosphomethylpyrimidine kinase (EC 2.7.4.7), encoded by WP_075722114.1.
- 2-Methyl-4-amino-5-hydroxymethylpyrimidine diphosphate + H2O => 4-Amino-2-methyl-5-phosphomethylpyrimidine + H+ + Phosphate in the cytosol. 2-Methyl-4-amino-5-hydroxymethylpyrimidine diphosphatase, encoded by CSTAT_RS09025 [WP_075723167_1].
- 5-amino-1-(5-phospho-D-ribosyl)imidazole + H2O + NAD+ => 4-Amino-2-methyl-5-phosphomethylpyrimidine + 2 Formate + 3 H+ + NADH in the cytosol. 4-amino-2-methyl-5-phosphomethylpyrimidine synthetase, encoded by WP_075723776.1.
- L-Aspartate + Ubiquinone-8 => H+ + Iminoaspartate + Ubiquinol-8 in the cytosol. L-aspartate oxidase, encoded by nadB [WP_075723638_1].
- L-Aspartate + Fumarate => H+ + Iminoaspartate + Succinate in the cytosol. L-aspartate oxidase (EC 1.5.99), encoded by nadB [WP_075723638_1].
- L-Aspartate + O2 => H+ + Hydrogen peroxide + Iminoaspartate in the cytosol. L-aspartate oxidase (EC 1.4.3.16), encoded by nadB [WP_075723638_1].
- L-Cysteine + Dethiobiotin => L-Alanine + Biotin + 2 H+ in the cytosol. Biotin synthase (ala-L producing), encoded by bioB [WP_066792114_1].
- Dethiobiotin + 2 Sulfur <=> Biotin + Hydrogen sulfide in the cytosol. Biotin synthase (EC 2.8.1.6), encoded by bioB [WP_066792114_1].
- GTP + H2O => Cyclic pyranopterin monophosphate + Diphosphate in the cytosol. Cyclic pyranopterin monophosphate synthase (EC 4.1.99.18), encoded by WP_066794750.1 and moaC [WP_066794755_1].
- Cyclic pyranopterin monophosphate + Cu2+ + 2 MoaD Protein with thiocarboxylate => 5 H+ + 2 MoaD Protein with carboxylate + Molybdopterin in the cytosol. Molybdopterin synthase, no gene assigned.
- ATP + H+ + MoaD Protein with carboxylate => MoaD Protein with bound AMP + Diphosphate in the cytosol. Molybdopterin synthase sulfurylase, encoded by CSTAT_RS01145 [WP_075722186_1].
- IscS with bound sulfur + MoaD Protein with bound AMP + NADH => AMP + IscS sulfur acceptor protein + MoaD Protein with thiocarboxylate + NAD+ in the cytosol. MoaD sulfuration (nadh, assumed), no gene assigned.
- L-Cysteine + IscS sulfur acceptor protein => L-Alanine + IscS with bound sulfur in the cytosol. ISC Cysteine desulfuration, encoded by CSTAT_RS07750 [WP_075723013_1].
- ATP + H+ + Molybdopterin => Adenylated molybdopterin + Diphosphate in the cytosol. Molybdopterin adenylyltransferase (EC 2.7.7.75), encoded by CSTAT_RS01155 [WP_075722188_1].
- Molybdenum cofactor + Adenylated molybdopterin => AMP + Bis-molybdenum cofactor + Cu2+ in the cytosol. Bis-molybdenum cofactor synthase, encoded by CSTAT_RS07950 [WP_075723037_1] or glp [WP_075723185_1].
- Bis-molybdenum cofactor + GTP + H+ => Bis-molybdopterin mono-guanine dinucleotide + Diphosphate in the cytosol. Bis-molybdopterin guanine dinucleotide synthase (single GDP), no gene assigned.
- Bis-molybdopterin mono-guanine dinucleotide + GTP + H+ => Bis-molybdopterin guanine dinucleotide + Diphosphate in the cytosol. Bis-molybdopterin guanine dinucleotide synthase, no gene assigned.
- 2 H+ + Molybdate + Adenylated molybdopterin => AMP + Cu2+ + H2O + Molybdenum cofactor in the cytosol. Molybdenum cofactor synthase, encoded by CSTAT_RS07950 [WP_075723037_1] or glp [WP_075723185_1].
- D-Ribulose 5-phosphate => 3,4-dihydroxy-2-butanone 4-phosphate + Formate + H+ in the cytosol. 3,4-Dihydroxy-2-butanone-4-phosphate synthase (EC 4.1.99.12), no gene assigned.
- 4-(1-D-Ribitylamino)-5-aminouracil + 3,4-dihydroxy-2-butanone 4-phosphate => 6,7-Dimethyl-8-(1-D-ribityl)lumazine + 2 H2O + Phosphate in the cytosol. Riboflavin synthase (EC 2.5.1.78), encoded by ribH [WP_066797626_1] and CSTAT_RS06800 [WP_075722899_1].
- 2 6,7-Dimethyl-8-(1-D-ribityl)lumazine => 4-(1-D-Ribitylamino)-5-aminouracil + Riboflavin in the cytosol. Riboflavin synthase (EC 2.5.1.9), encoded by ribH [WP_066797626_1] and CSTAT_RS06800 [WP_075722899_1].
- ATP + Riboflavin => ADP + FMN + H+ in the cytosol. Riboflavin kinase (EC 2.7.1.26), encoded by CSTAT_RS03500 [WP_066792713_1] or CSTAT_RS05490 [WP_075722749_1] or CSTAT_RS06535 [WP_075722874_1] or CSTAT_RS09680 [WP_075723276_1].
- ATP + FMN + H+ => FAD + Diphosphate in the cytosol. FMN adenylyltransferase (EC 2.7.7.2), encoded by CSTAT_RS03500 [WP_066792713_1] or CSTAT_RS05490 [WP_075722749_1] or CSTAT_RS09680 [WP_075723276_1].
- FMN + H+ + NADH => Reduced FMN + NAD+ in the cytosol. FMN reductase (EC 1.5.1.42), encoded by CSTAT_RS11305 [WP_066838768_1] or CSTAT_RS06120 [WP_075722819_1] or CSTAT_RS10345 [WP_075723400_1].
- FMN + H+ + NADPH => Reduced FMN + NADP+ in the cytosol. FMN reductase (EC 1.5.1.39), encoded by CSTAT_RS11305 [WP_066838768_1] or CSTAT_RS06120 [WP_075722819_1].
- D-Erythrose 4-phosphate + H2O + NAD+ <=> 4-Phospho-D-erythronate + 2 H+ + NADH in the cytosol. Erythrose 4-phosphate dehydrogenase (EC 1.2.1.72), encoded by gap [WP_066794108_1].
- 4-Phospho-D-erythronate + NAD+ <=> H+ + NADH + 2-Oxo-3-hydroxy-4-phosphobutanoate in the cytosol. Erythronate 4-phosphate (4per) dehydrogenase (EC 1.1.1.290), no gene assigned.
- L-Glutamate + 2-Oxo-3-hydroxy-4-phosphobutanoate <=> 2-Oxoglutarate + O-Phospho-4-hydroxy-L-threonine in the cytosol. O-Phospho-4-hydroxy-L-threonine:2-oxoglutarate aminotransferase (EC 2.6.1.52), encoded by serC [WP_075723210_1].
- ATP + GDP => AMP + H+ + Guanosine 3',5'-bis(diphosphate) in the cytosol. GDP diphosphokinase (EC 2.7.6.5), encoded by CSTAT_RS07345 [WP_083640747_1].
- H2O + Guanosine 3',5'-bis(diphosphate) => GDP + Diphosphate in the cytosol. Guanosine-3',5'-bis(diphosphate) 3'-diphosphatase (EC 3.1.7.2), encoded by CSTAT_RS08855 [WP_075723140_1] or CSTAT_RS07345 [WP_083640747_1].
- Oxidized glutathione + H+ + NADPH <=> 2 Reduced glutathione + NADP+ in the cytosol. Glutathione oxidoreductase (EC 1.8.1.7), encoded by mtr [WP_075722737_1].
- GTP + H2O => 2-Amino-4-hydroxy-6-(erythro-1,2,3-trihydroxypropyl)dihydropteridine triphosphate + Formate + H+ in the cytosol. GTP cyclohydrolase I (EC 3.5.4.16), encoded by folE [WP_066796416_1].
- 2-Amino-4-hydroxy-6-(erythro-1,2,3-trihydroxypropyl)dihydropteridine triphosphate + H2O => Dihydroneopterin monophosphate + H+ + Diphosphate in the cytosol. Dihydroneopterin triphosphate pyrophosphatase (EC 3.6.1.67), encoded by CSTAT_RS03510 [WP_075722478_1] or CSTAT_RS12860 [WP_075723724_1] or WP_075723741.1 or CSTAT_RS09830 [WP_075723898_1].
- Dihydroneopterin monophosphate + H2O => Dihydroneopterin + Phosphate in the cytosol. Dihydroneopterin monophosphate dephosphorylase (EC 3.6.1.-), encoded by CSTAT_RS12860 [WP_075723724_1] or CSTAT_RS09830 [WP_075723898_1] or WP_075723920.1.
- Dihydroneopterin <=> 6-hydroxymethyl dihydropterin + Glycolaldehyde in the cytosol. Dihydroneopterin aldolase reversible (EC 4.1.2.25), encoded by folB [WP_075723546_1].
- 6-hydroxymethyl dihydropterin + ATP => 6-hydroxymethyl-dihydropterin pyrophosphate + AMP + H+ in the cytosol. 6-hydroxymethyl-dihydropterin pyrophosphokinase (EC 2.7.6.3), no gene assigned.
- GTP + 3 H2O => 2,5-Diamino-6-(ribosylamino)-4-(3H)-pyrimidinone 5'-phosphate + Formate + 2 H+ + Diphosphate in the cytosol. GTP cyclohydrolase II (25drapp) (EC 3.5.4.25), no gene assigned.
- 2,5-Diamino-6-(ribosylamino)-4-(3H)-pyrimidinone 5'-phosphate + H+ + H2O => 5-Amino-6-(5'-phosphoribosylamino)uracil + Ammonium in the cytosol. Diaminohydroxyphosphoribosylaminopryrimidine deaminase (25drapp) (EC 3.5.4.26), encoded by ribD [WP_075722900_1].
- 5-Amino-6-(5'-phosphoribosylamino)uracil + H+ + NADPH => 5-Amino-6-(5'-phosphoribitylamino)uracil + NADP+ in the cytosol. 5-amino-6-(5-phosphoribosylamino)uracil reductase (EC 1.1.1.193), encoded by CSTAT_RS05935 [WP_075722799_1].
- 5-Amino-6-(5'-phosphoribitylamino)uracil + H2O => 4-(1-D-Ribitylamino)-5-aminouracil + Phosphate in the cytosol. Pyrimidine phosphatase (EC 3.1.3.-), no gene assigned.
- ATP + GTP => AMP + Guanosine 3'-diphosphate 5'-triphosphate + H+ in the cytosol. GTP diphosphokinase (EC 2.7.6.5), encoded by CSTAT_RS04975 [WP_075722696_1] or CSTAT_RS06075 [WP_075722811_1].
- Guanosine 3'-diphosphate 5'-triphosphate + H2O => GTP + Diphosphate in the cytosol. Guanosine 3'-diphosphate 5'-triphosphate 3'-diphosphatase (EC 3.1.7.2), encoded by CSTAT_RS08855 [WP_075723140_1] or CSTAT_RS07345 [WP_083640747_1].
- 4-Methyl-5-(2-hydroxyethyl)-thiazole + ATP => 4-Methyl-5-(2-phosphoethyl)-thiazole + ADP + H+ in the cytosol. Hydroxyethylthiazole kinase (EC 2.7.1.50), encoded by thiM [WP_075722107_1].
- 4-Amino-5-hydroxymethyl-2-methylpyrimidine + ATP => 4-Amino-2-methyl-5-phosphomethylpyrimidine + ADP + H+ in the cytosol. Hydroxymethylpyrimidine kinase (ATP) (EC 2.7.1.49), encoded by WP_075722114.1 or pdxY [WP_075722548_1].
- Chorismate <=> Isochorismate in the cytosol. Isochorismate synthase (EC 5.4.4.2), encoded by CSTAT_RS07530 [WP_075722988_1].
- H2O + Isochorismate => 2,3-Dihydro-2,3-dihydroxybenzoate + Pyruvate in the cytosol. Isochorismatase (EC 3.3.2.1), no gene assigned.
- 2,3-Dihydro-2,3-dihydroxybenzoate + NAD+ <=> 2,3-Dihydroxybenzoate + H+ + NADH in the cytosol. 2,3-dihydro-2,3-dihydroxybenzoate dehydrogenase (EC 1.3.1.28), encoded by cmrA [WP_075723402_1].
- 2,3-Dihydroxybenzoate + ATP + H+ => (2,3-Dihydroxybenzoyl)adenylate + Diphosphate in the cytosol. 2,3-dihydroxybenzoate adenylate synthase (EC 2.7.7.58), no gene assigned.
- 3 (2,3-Dihydroxybenzoyl)adenylate + 3 L-seryl-AMP => 6 AMP + Enterochelin + 6 H+ in the cytosol. Enterochelin synthase, no gene assigned.
- 3-Methyl-2-oxobutanoate + H2O + 5,10-Methylenetetrahydrofolate => 2-Dehydropantoate + 5,6,7,8-Tetrahydrofolate in the cytosol. 3-methyl-2-oxobutanoate hydroxymethyltransferase (EC 2.1.2.11), no gene assigned.
- 2-Dehydropantoate + H+ + NADPH => NADP+ + (R)-Pantoate in the cytosol. 2-dehydropantoate 2-reductase (EC 1.1.1.169), encoded by CSTAT_RS10070 [WP_075723356_1].
- Beta-Alanine + ATP + (R)-Pantoate => AMP + H+ + (R)-Pantothenate + Diphosphate in the cytosol. Pantothenate synthase (EC 6.3.2.1), encoded by panC [WP_075722059_1] or CSTAT_RS11335 [WP_075723543_1].
- ATP + (R)-Pantothenate => D-4'-Phosphopantothenate + ADP + H+ in the cytosol. Pantothenate kinase (EC 2.7.1.33), encoded by coaA [WP_066795142_1].
- D-4'-Phosphopantothenate + CTP + L-Cysteine => N-((R)-4-Phosphopantothenoyl)-L-cysteine + CMP + H+ + Diphosphate in the cytosol. Phosphopantothenate-cysteine ligase (EC 6.3.2.5), encoded by coaBC [WP_075722905_1].
- N-((R)-4-Phosphopantothenoyl)-L-cysteine + H+ => CO2 + Pantetheine 4'-phosphate in the cytosol. Phosphopantothenoylcysteine decarboxylase (EC 4.1.1.36), encoded by coaBC [WP_075722905_1].
- ATP + H+ + Pantetheine 4'-phosphate => Dephospho-CoA + Diphosphate in the cytosol. Pantetheine-phosphate adenylyltransferase (EC 2.7.7.3), encoded by coaD [WP_066794374_1].
- ATP + Dephospho-CoA => ADP + CoA + H+ in the cytosol. Dephospho-CoA kinase (EC 2.7.1.24), encoded by coaE [WP_066794340_1].
- H2O + NAD+ => AMP + 2 H+ + NMN in the cytosol. NAD diphosphatase (EC 3.6.1.9), encoded by ligA [WP_075723006_1] or CSTAT_RS09795 [WP_075723304_1].
- H2O + NMN => H+ + Nicotinamide + Alpha-D-Ribose 5-phosphate in the cytosol. NMN nucleosidase (EC 3.2.2.14), no gene assigned.
- H2O + Nicotinamide => Nicotinate + Ammonium in the cytosol. Nicotinamidase (EC 3.5.1.19), encoded by CSTAT_RS04315 [WP_075722601_1].
- ATP + H2O + Nicotinate + 5-Phospho-alpha-D-ribose 1-diphosphate => ADP + Nicotinate D-ribonucleotide + Phosphate + Diphosphate in the cytosol. Nicotinic acid mononucleotide pyrophosphorylase (EC 6.3.4.21), encoded by WP_075723907.1.
- ATP + NAD+ => ADP + H+ + NADP+ in the cytosol. NAD kinase (EC 2.7.1.23), encoded by CSTAT_RS06960 [WP_066839708_1].
- ATP + Deamino-NAD+ + Ammonium => AMP + H+ + NAD+ + Diphosphate in the cytosol. NAD synthase (nh3) (EC 6.3.1.5), encoded by nadE [WP_075723475_1].
- ATP + N Ribosylnicotinamide C11H15N2O5 => ADP + H+ + NMN in the cytosol. Ribosylnicotinamide kinase (EC 2.7.1.22), encoded by CSTAT_RS04335 [WP_075722604_1].
- ATP + H+ + L-Serine <=> Diphosphate + L-seryl-AMP in the cytosol. (L-seryl)adenylate synthase, encoded by CSTAT_RS11410 [WP_075723552_1].
- Coproporphyrinogen III + 2 H+ + O2 => 2 CO2 + 2 H2O + Protoporphyrinogen IX in the cytosol. Coproporphyrinogen oxidase (O2 required) (EC 1.3.3.3), encoded by hemW [WP_075723790_1].
- 1.5 O2 + Protoporphyrinogen IX => 3 H2O + Protoporphyrin in the cytosol. Protoporphyrinogen oxidase (aerobic) (EC 1.3.3.4), encoded by CSTAT_RS01985 [WP_075722299_1] or prmC [WP_075723027_1].
- Fe2+ + Protoporphyrin => 2 H+ + Protoheme in the cytosol. Ferrochelatase (EC 4.99.1.1), encoded by CSTAT_RS06600 [WP_075722879_1].
- L-Glutamate 1-semialdehyde <=> 5-Amino-4-oxopentanoate in the cytosol. Glutamate-1-semialdehyde aminotransferase (EC 5.4.3.8), encoded by hemL [WP_075722302_1].
- 2 5-Amino-4-oxopentanoate => H+ + 2 H2O + Porphobilinogen in the cytosol. Porphobilinogen synthase (EC 4.2.1.24), encoded by hemB [WP_075722296_1].
- H2O + 4 Porphobilinogen => Hydroxymethylbilane + 4 Ammonium in the cytosol. Hydroxymethylbilane synthase (EC 4.3.1.8), encoded by hemC [WP_075723764_1].
- Hydroxymethylbilane => H2O + Uroporphyrinogen III in the cytosol. Uroporphyrinogen-III synthase (EC 4.2.1.75), encoded by CSTAT_RS01960 [WP_075722295_1].
- 2 S-Adenosyl-L-methionine + Uroporphyrinogen III => 2 S-Adenosyl-L-homocysteine + Dihydrosirohydrochlorin + H+ in the cytosol. Uroporphyrinogen methyltransferase (EC 2.1.1.107), encoded by cobA [WP_075723332_1].
- Dihydrosirohydrochlorin + NAD+ => H+ + NADH + Sirohydrochlorin in the cytosol. Sirohydrochlorin dehydrogenase (NAD) (EC 1.3.1.76), encoded by cobA [WP_075723332_1].
- Fe2+ + Sirohydrochlorin => 3 H+ + Siroheme in the cytosol. Sirohydrochlorin ferrochelatase (EC 4.99.1.4), encoded by cobA [WP_075723332_1].
- Dihydrosirohydrochlorin + NAD+ => H+ + NADH + Sirohydrochlorin 2 in the cytosol. SHCHD3, encoded by cobA [WP_075723332_1].
- 4 H+ + Uroporphyrinogen III => 4 CO2 + Coproporphyrinogen III in the cytosol. Uroporphyrinogen decarboxylase (uroporphyrinogen III) (EC 4.1.1.37), encoded by hemE [WP_066792360_1].
- L-Glutamyl-tRNA(Glu) + H+ + NADPH => L-Glutamate 1-semialdehyde + NADP+ + TRNA (Glu) in the cytosol. Glutamyl-tRNA reductase (EC 1.2.1.70), encoded by CSTAT_RS01950 [WP_075722294_1].
- ATP + L-Glutamate + TRNA (Glu) => AMP + L-Glutamyl-tRNA(Glu) + Diphosphate in the cytosol. Glutamyl-tRNA synthetase (EC 6.1.1.24), encoded by gluQRS [WP_083640589_1].
- H2O + Pyridoxamine 5'-phosphate => Phosphate + Pyridoxamine in the cytosol. Hypothetical enyme (EC 3.1.3.74), encoded by CSTAT_RS04365 [WP_075722608_1].
- ATP + Pyridoxamine => ADP + H+ + Pyridoxamine 5'-phosphate in the cytosol. Pyridoxamine kinase (EC 2.7.1.35), encoded by pdxY [WP_075722548_1].
- H2O + Pyridoxine 5'-phosphate => Phosphate + Pyridoxine in the cytosol. Pyridoxine 5-phosphate phosphatase (EC 3.1.3.74), encoded by CSTAT_RS12075 [WP_066796786_1] or pdxY [WP_075722548_1] or CSTAT_RS04365 [WP_075722608_1].
- ATP + Pyridoxine => ADP + H+ + Pyridoxine 5'-phosphate in the cytosol. Pyridoxine kinase (EC 2.7.1.35), encoded by pdxY [WP_075722548_1].
- ATP + Pyridoxal => ADP + H+ + Pyridoxal 5'-phosphate in the cytosol. Pyridoxal kinase (EC 2.7.1.35), encoded by pdxY [WP_075722548_1].
- H2O + Pyridoxal 5'-phosphate => Phosphate + Pyridoxal in the cytosol. Pyridoxal 5-phosphate phosphatase (EC 3.1.3.74), encoded by CSTAT_RS12075 [WP_066796786_1] or pdxY [WP_075722548_1] or CSTAT_RS04365 [WP_075722608_1] or CSTAT_RS09025 [WP_075723167_1].